EMBL GEMs Leifsonia aquatica ATCC 14665: Carbohydrates and related molecules
Organism: Leifsonia aquatica ATCC 14665
10 reactions and 6 genes.
The model file names no subsystems; reactions are grouped by the subsystem or pathway that their identifiers have in BiGG, VMH, KEGG or MetaCyc, so a group may be only a fragment of its pathway.

1. Aldehyde dehydrogenase  propanal  NAD (ALDD3)
   H2O + NAD+ + Propanal → 2 H+ + NADH + Propionate (n-C3:0)  (cytosol)
   Genes: WP_021764272.1

2. Aldehyde dehydrogenase  aminoacetaldehyde  NAD (ALDD31_1)
   H2O + NAD+ + Aminoacetaldehyde → Glycine + H+ + NADH  (cytosol)
   Genes: WP_021764272.1

3. Aldehyde dehydrogenase  hexanal  NAD (ALDD6), EC 1.2.1.3, 1.2.1.36, 1.2.1.48
   H2O + NAD+ + Hexanal → 2 H+ + Hexanoate (n-C6:0) + NADH  (cytosol)
   Genes: WP_021764272.1

4. Arabinose reductase (ARABRr), EC 1.1.1.2, 1.1.1.21
   L-Arabinose + H+ + NADPH ⇌ NADP+ + L Arabinitol  (cytosol)
   Genes: WP_021758332.1

5. FORAMD, EC 3.5.1.49
   H2O + Formamide → Formate + Ammonium  (cytosol)

6. Glyoxalate carboligase (GLXCBL), EC 4.1.1.47
   2 Glyoxylate + H+ → CO2 + 2 Hydroxy 3 oxopropanoate  (cytosol)

7. 2 hydroxy 3 oxopropionate reductase  NAD (HOXPRx), EC 1.1.1, 1.1.1.60
   (R)-Glycerate + NAD+ ⇌ H+ + NADH + 2 Hydroxy 3 oxopropanoate  (cytosol)
   Genes: WP_021765027.1

8. Alpha N arabinofuranosidase (LAAF)
   3 H2O + Alpha L Arabinan → 3 L-Arabinose  (extracellular space)
   Genes: WP_021757794.1

9. Maltodextrin glucosidase  dextrin (MLTG6)
   2 H2O + Dextrin → 2 D-Glucose  (cytosol)
   Genes: WP_039922890.1

10. Salicin 6 phosphate glucohydrolase (S6PG), EC 3.2.1.86
   H2O + Salicin 6-phosphate → D-Glucose 6-phosphate + 2 Hydroxymethyl phenol  (cytosol)
   Genes: WP_039924088.1